Organism: Solemya elarraichensis gill symbiont. Proteins placed by automatic annotation (unreviewed entries).

Sub-pathway: 1-deoxy-D-xylulose 5-phosphate from D-glyceraldehyde 3-phosphate and pyruvate
Step 1 of 1: 1-deoxy-D-xylulose-5-phosphate synthase (EC 2.2.1.7). Genes: dxs (BOW52_06045, A0A1T2L5F6)
  D-glyceraldehyde 3-phosphate + pyruvate + H(+) = 1-deoxy-D-xylulose 5-phosphate + CO2 [RHEA:12605]

Pathway: 1-deoxy-D-xylulose 5-phosphate biosynthesis (metabolic intermediate biosynthesis) in Solemya elarraichensis gill symbiont.
